Chorismate biosynthesis in Galdieria sulphuraria

Class: Metabolic intermediate biosynthesis. Proteins placed by automatic annotation (unreviewed entries).

Sub-pathway: chorismate from D-erythrose 4-phosphate and phosphoenolpyruvate
Step 1 of 7: 3-deoxy-7-phosphoheptulonate synthase (EC 2.5.1.54). Genes: Gasu_22040 (M2XK66), Gasu_45380 (M2XW91)
  D-erythrose 4-phosphate + phosphoenolpyruvate + H2O = 7-phospho-2-dehydro-3-deoxy-D-arabino-heptonate + phosphate [RHEA:14717]
Step 5 of 7: shikimate kinase (EC 2.7.1.71). Genes: Gasu_49560 (M2XC69)
  shikimate + ATP = 3-phosphoshikimate + ADP + H(+) [RHEA:13121]
Step 6 of 7: 3-phosphoshikimate 1-carboxyvinyltransferase (EC 2.5.1.19). Genes: Gasu_04180 (M2Y907)
  3-phosphoshikimate + phosphoenolpyruvate = 5-O-(1-carboxyvinyl)-3-phosphoshikimate + phosphate [RHEA:21256]
Step 7 of 7: chorismate synthase (EC 4.2.3.5). Genes: Gasu_21930 (M2W447)
  5-O-(1-carboxyvinyl)-3-phosphoshikimate = chorismate + phosphate [RHEA:21020]

Not placed at a step:
Other members. Genes: Gasu_01510 (M2WA66)
